Synthesis of PA

Organism: Xenopus tropicalis
Source: Reactome R-XTR-1483166; GO: phosphatidic acid biosynthetic process (GO:0006654)

Inferred computationally, by protein orthology, from the curated human pathway; names of forms and residue numbers follow that pathway's proteins.

Evidence (PubMed): 12359733, 20705608, 17170135, 18718904, 21173190

Part of: Glycerophospholipid biosynthesis

Steps, following the curated links (steps without a link are placed after those that make their inputs):

Step 1. DHAP is converted to G3P by GPD1/GPD1L
H+ + DHAP + NADH => G3P + NAD
Takes place in: cytosol
Enzyme or catalyst: GPD1/GPD1L homodimer, glycerol-3-phosphate dehydrogenase [NAD(P)+] activity (EC 1.1.1.94)
Where:
  DHAP = glycerone phosphate(2-)
  G3P = sn-glycerol 3-phosphate(2-)
  GPD1/GPD1L homodimer = any of GPD1 dimer, GPD1L dimer
  GPD1 dimer = complex of 2 GPD1
  GPD1L dimer = complex of 2 GPD1L
Evidence (PubMed): 16460752, 19666841
Next: step 5, step 2
Leads on, in another pathway, to: Conversion of glycerol-3-phosphate to lysophosphatidic acid (in Triglyceride biosynthesis)

Step 2. G3P is acylated to 1-acyl LPA by AGPAT6
G3P + acyl-CoA => CoA-SH + 1-acyl LPA
Takes place in: cytosol
Enzyme or catalyst: gpat4 [endoplasmic reticulum membrane], glycerol-3-phosphate O-acyltransferase activity (EC 2.3.1.15)
Where:
  CoA-SH = coenzyme A(4-)
  1-acyl LPA = 1-acyl-sn-glycerol 3-phosphate
Evidence (PubMed): 18238778, 17170135, 18718904
Follows, from another pathway: Conversion of Glycerol to Glycerol-3-phosphate (in Triglyceride biosynthesis)
Next: step 8

Step 3. Gly-3-P+FAD->DHAP+FADH2 (catalyzed by mitochondrial Gly-Phos dehydrogenase)
G3P + FAD => FADH2 + DHAP
Takes place in: mitochondrial matrix
Enzyme or catalyst: GPD2 [mitochondrial inner membrane], glycerol-3-phosphate dehydrogenase (quinone) activity (EC 1.1.5.3)
Evidence (PubMed): 7821823, 8163052, 8687421

Step 4. DHAP is converted to 1-acyl GO3P by GNPAT
DHAP + acyl-CoA => CoA-SH + GO3P
Takes place in: cytosol
Enzyme or catalyst: GNPAT [peroxisomal membrane], glycerone-phosphate O-acyltransferase activity (EC 2.3.1.42)
Where:
  GO3P = 1-alkylglycerone 3-phosphate(2-)
Evidence (PubMed): 8186247, 10553003

Step 5. G3P is acylated to 1-acyl LPA by GPAM/GPAT2 (OM)
G3P [cytosol] + acyl-CoA [cytosol] => 1-acyl LPA [mitochondrial outer membrane] + CoA-SH [cytosol]
Enzyme or catalyst: GPAM/GPAT2 [mitochondrial outer membrane], glycerol-3-phosphate O-acyltransferase activity (EC 2.3.1.15)
Where:
  GPAM/GPAT2 = any of GPAM(1-828), GPAT2
Evidence (PubMed): 18238778, 18718904, 19336658
Follows, from another pathway: Conversion of Glycerol to Glycerol-3-phosphate (in Triglyceride biosynthesis)

Step 6. PC is hydrolyzed to PA and choline by PLD1/2
PC [endoplasmic reticulum membrane] + H2O [cytosol] => PA [endoplasmic reticulum membrane] + Cho [cytosol]
Enzyme or catalyst: PLD1/2 [endoplasmic reticulum membrane], D-type glycerophospholipase activity (EC 3.1.4.4)
Where:
  PC = 1,2-diacyl-sn-glycero-3-phosphocholine
  PA = phosphatidate(2-)
  Cho = choline
  PLD1/2 = any of PLD1, PLD2
Evidence (PubMed): 9582313, 8530346
Follows, from another pathway: PC is exchanged with PI by PITPNB (in PI and PC transport between ER and Golgi membranes); 1-acyl LPC is acylated to PC by LPCAT (in Acyl chain remodelling of PC); 2-acyl LPC is acylated to PC by LPCAT (in Acyl chain remodelling of PC)
Next: step 7
Leads on, in another pathway, to: Cho is phosphorylated to PCho by CHK dimer (in Synthesis of PC); Synthesis of o-acetylcholine (in Acetylcholine Neurotransmitter Release Cycle); PA is dephosphorylated to DAG by LPIN (in Synthesis of PE); PA is converted to CDP-DAG by CDS1 (in Synthesis of PI)

Step 7. PA is hydrolysed to 1-acyl LPA by PLA2[1]
PA [endoplasmic reticulum membrane] + H2O [cytosol] => LCFA(-) [endoplasmic reticulum membrane] + 1-acyl LPA [cytosol]
Enzyme or catalyst: PLA2G4A:Ca2+ [cytosol], A2-type glycerophospholipase activity (EC 3.1.1.4)
Where:
  LCFA(-) = long-chain fatty acid anion
  PLA2G4A:Ca2+ = complex of pla2g4a, 2 Ca2+
Evidence (PubMed): 20705608
Next: step 8

Step 8. 1-acyl LPA is acylated to PA by AGPAT (LPAAT)
acyl-CoA [cytosol] + 1-acyl LPA [cytosol] => PA [endoplasmic reticulum membrane] + CoA-SH [cytosol]
Enzyme or catalyst: AGPAT [endoplasmic reticulum membrane], 1-acylglycerol-3-phosphate O-acyltransferase activity (EC 2.3.1.51)
Where:
  AGPAT = any of AGPAT2, AGPAT3, AGPAT4, gpat4, LPCAT4, LCLAT1, LPCAT1
Evidence (PubMed): 16704971, 15367102, 16495223, 16620771, 9461603, 16864775, 22777291, 18718904, 9212163, 19336658, 17707131
Follows, from another pathway: Conversion of glycerol-3-phosphate to lysophosphatidic acid (in Triglyceride biosynthesis); DHRS7B reduces GO3P to HXDG3P (in Plasmalogen biosynthesis)
Next: step 7
Leads on, in another pathway, to: Conversion of Phosphatidic Acid to Diacylglycerol (in Triglyceride biosynthesis); PA is dephosphorylated to DAG by LPIN (in Synthesis of PE); PA is converted to CDP-DAG by CDS1 (in Synthesis of PI)

Step 9. PLD6 dimer hydrolyses cardiolipin to PA and PG
CL [mitochondrial outer membrane] + H2O [mitochondrial intermembrane space] => PA [mitochondrial outer membrane] + PG [mitochondrial outer membrane]
Enzyme or catalyst: PLD6 dimer [mitochondrial outer membrane], cardiolipin phospholipase D activity
Positive regulators: MIGA complexes [mitochondrial outer membrane]
Where:
  CL = cardiolipin
  PG = 1,2-diacyl-sn-glycero-3-phospho-(1'-sn-glycerol)(1-)
  PLD6 dimer = complex of 2 PLD6
  MIGA complexes = any of MIGA1 dimer, MIGA1:MIGA2, MIGA2 dimer
  MIGA1 dimer = complex of 2 MIGA1
  MIGA1:MIGA2 = complex of MIGA1, MIGA2
  MIGA2 dimer = complex of 2 MIGA2
Evidence (PubMed): 14573790, 17028579, 26711011

Step 10. DDHD1,2 hydrolyse PA
H2O [cytosol] + PA [plasma membrane] => 1-acyl LPA [plasma membrane] + LCFA(-) [plasma membrane]
Enzyme or catalyst: DDHD1,2 [cytosol], glycerophospholipase activity (EC 3.1.1)
Where:
  DDHD1,2 = complex of DDHD2, DDHD1
Evidence (PubMed): 11788596, 22922100, 23176823, 23176821

Step 11. PA is hydrolyzed to 1-acyl LPA by PLA2[1] (OM)
PA [mitochondrial outer membrane] + H2O [cytosol] => 1-acyl LPA [mitochondrial outer membrane] + LCFA(-) [mitochondrial outer membrane]
Enzyme or catalyst: PLA2G4A:Ca2+ [cytosol], A2-type glycerophospholipase activity (EC 3.1.1.4)
Evidence (PubMed): 20705608

Step 12. PA is hydrolyzed to 1-acyl LPA by PLA2[15]
PA [plasma membrane] + H2O [extracellular region] => 1-acyl LPA [plasma membrane] + LCFA(-) [plasma membrane]
Enzyme or catalyst: PLA2(15) [extracellular region], A2-type glycerophospholipase activity (EC 3.1.1.4)
Inhibitors (-): PLA2R1(21-?) [extracellular region]
Where:
  PLA2(15) = any of PLA2G1B:Ca2+, PLA2G10:Ca2+, PLA2G12A:Ca2+
  PLA2G1B:Ca2+ = complex of pla2g1b, Ca2+
  PLA2G10:Ca2+ = complex of PLA2G10, Ca2+
  PLA2G12A:Ca2+ = complex of pla2g12a, Ca2+
Evidence (PubMed): 12359733, 7060561, 11112443, 10681567, 12522102, 8300559, 9188469, 10455175, 2925608, 11031251, 12161451, 11830583

Step 13. LIPH, I hydrolyse PA to 2-acyl LPA
PA [plasma membrane] + H2O [extracellular region] => 2-acyl LPA [plasma membrane] + LCFA(-) [plasma membrane]
Enzyme or catalyst: LIPH (lipi) [plasma membrane], glycerophospholipase activity (EC 3.1.1)
Where:
  2-acyl LPA = 2-acyl-sn-glycero-3-phosphate
Evidence (PubMed): 12063250, 12963729

Step 14. ACP6 hydrolyses MYS-LPA
MYS-LPA + H2O => Pi + 1-MMG
Takes place in: mitochondrial matrix
Enzyme or catalyst: ACP6, lysophosphatidic acid phosphatase activity (EC 3.1.3.106)
Where:
  MYS-LPA = 1-myristoyl-sn-glycerol 3-phosphate
  1-MMG = 1-monomyristoylglycerol
Evidence (PubMed): 23807634, 10506173

Step 15. ALPI dimer hydrolyses phosphate monoesters
H2O + phosphate monoester => Alcohol + Pi
Takes place in: extracellular region
Enzyme or catalyst: ALPI:2Ca2+:Mg2+ dimer [plasma membrane], alkaline phosphatase activity (EC 3.1.3.1)
Where:
  ALPI:2Ca2+:Mg2+ dimer = complex of 2 Zn2+, 2 ALPI, Ca2+
Evidence (PubMed): 3458202, 24966474

Participating genes (28): acp6, agpat2, agpat3, agpat4, alpi, ddhd1, ddhd2, gnpat, gpam, gpat2, gpat4, gpd1, gpd1l, gpd2, lclat1, lipi, lpcat1, lpcat4, miga1, miga2, pla2g10, pla2g12a, pla2g1b, pla2g4a, pla2r1, pld1, pld2, pld6